acetate conversion to acetyl-CoA

Organism: Quercus lobata
Source: ValleyoakCyc enzyme list, placed on PMN pathways by enzyme name (computationally predicted pathway/genome database)

Identifier: PWY0-1313
Synonyms: acetic acid conversion to acetyl-CoA
Pathway class: Carboxylic Acid Degradation
Evidence in the reference record: experimental

Summary (from the reference record of this pathway):
This pathway is widely spread, and is found in archaea, bacteria and eukarya.

When halophilic archaebacteria grow on glucose they form acetate which is excreted into the medium. This conversion is catalyzed by the enzyme acetate-CoA ligase (ADP-forming) (see acetate formation from acetyl-CoA II). In stationary phase the cells consume the excreted acetate, in a pathway that involves its conversion back to acetyl-CoA. This reverse reaction is not catalyzed by acetate-CoA ligase (ADP-forming), but by acetyl-CoA synthetase (AMP-forming) [PMID 11409546].

In yeasts, respiratory dissimilation of pyruvate is initiated by its conversion into acetyl-CoA, which occurs either a direct reaction catalyzed by the mitochondrial pyruvate dehydrogenase complex, or via an indirect route, involving pyruvate decarboxylase, acetaldehyde dehydrogenase and acetyl-coenzyme A synthetase [PMID 13522696, 8012582].

Acetate plays multiple roles in the metabolism of Escherichia coli K-12. In the absence of other substrates acetate can serve as a total source of carbon and energy. The acs pathway (named after the acs gene, which encodes acetyl-CoA synthetase (AMP-forming) in this organism) is an inducible pathway that plays a major role in the aerobic utilization of acetate. Mutant strains blocked in the acs pathway grow poorly on acetate. Mutants blocked in both pathways are unable to grow on acetate. Because it is a high-affinity system, the acs pathway is the major scavenger of acetate when extracellular concentrations of it are low. It also enables Escherichia coli to utilize propanoate. Reviewed in Clark, D.P. and John E. Cronan. EcoSal module 3.4.4 [ECOSAL].

Reactions in order:
1. coenzyme A + acetate + ATP <=> acetyl-CoA + diphosphate + AMP (EC 6.2.1.1; ACETATE--COA-LIGASE-RXN)
   enzyme: acetyl-CoA synthetase (AMP-forming), encoded by QL04P015265, QL01P008424, QL01P008442, QL01P054033, QL10P022078, QL02P068081, QL12P005355

Genes (7): QL04P015265, QL01P008424, AAE18, QL01P054033, AAE17, ACS, AAE7
